Pathway: Purine metabolism - Cylindrospermopsis raciborskii
KEGG pathway crk00230
Organism: Cylindrospermopsis raciborskii (Prokaryotes > Bacteria > Cyanobacteriota > Cylindrospermopsis)
Projected from a reference pathway through KEGG orthologs, so not all of it need apply to this organism.
Class: Metabolism > Nucleotide metabolism

## De novo purine biosynthesis, PRPP + glutamine => IMP (module M00048, complete in this genome)
Step 1: 5-Phospho-alpha-D-ribose 1-diphosphate + L-Glutamine => 5-Phosphoribosylamine. 5-Phosphoribosylamine + Diphosphate + L-Glutamate <=> L-Glutamine + 5-Phospho-alpha-D-ribose 1-diphosphate + H2O (R01072, EC 2.4.2.14). Catalysed by amidophosphoribosyltransferase: purF (L3I90_02480).
Step 2: 5-Phosphoribosylamine => 5'-Phosphoribosylglycinamide. ATP + 5-Phosphoribosylamine + Glycine <=> ADP + Orthophosphate + 5'-Phosphoribosylglycinamide (R04144, EC 6.3.4.13). Catalysed by phosphoribosylamine---glycine ligase: purD (L3I90_02245).
Step 3: 5'-Phosphoribosylglycinamide => 5'-Phosphoribosyl-N-formylglycinamide. 10-Formyltetrahydrofolate + 5'-Phosphoribosylglycinamide <=> Tetrahydrofolate + 5'-Phosphoribosyl-N-formylglycinamide (R04325, EC 2.1.2.2). Catalysed by phosphoribosylglycinamide formyltransferase 1: purN (L3I90_02200).
Step 4: 5'-Phosphoribosyl-N-formylglycinamide => 2-(Formamido)-N1-(5'-phosphoribosyl)acetamidine. ATP + 5'-Phosphoribosyl-N-formylglycinamide + L-Glutamine + H2O <=> ADP + Orthophosphate + 2-(Formamido)-N1-(5'-phosphoribosyl)acetamidine + L-Glutamate (R04463, EC 6.3.5.3). Catalysed by phosphoribosylformylglycinamidine synthase subunit PurS: purS (L3I90_00955); phosphoribosylformylglycinamidine synthase subunit PurQ / glutaminase: purQ (L3I90_00960); phosphoribosylformylglycinamidine synthase subunit PurL: purL (L3I90_02475).
Step 5: 2-(Formamido)-N1-(5'-phosphoribosyl)acetamidine => Aminoimidazole ribotide. ATP + 2-(Formamido)-N1-(5'-phosphoribosyl)acetamidine <=> ADP + Orthophosphate + Aminoimidazole ribotide (R04208, EC 6.3.3.1). Catalysed by phosphoribosylformylglycinamidine cyclo-ligase: purM (L3I90_05660).
Step 6: Aminoimidazole ribotide => 5-Carboxyamino-1-(5-phospho-D-ribosyl)imidazole. ATP + Aminoimidazole ribotide + HCO3- <=> ADP + Orthophosphate + 5-Carboxyamino-1-(5-phospho-D-ribosyl)imidazole (R07404, EC 6.3.4.18). Catalysed by 5-(carboxyamino)imidazole ribonucleotide synthase: L3I90_07970.
Step 7: 5-Carboxyamino-1-(5-phospho-D-ribosyl)imidazole <=> 1-(5-Phospho-D-ribosyl)-5-amino-4-imidazolecarboxylate (R07405, EC 5.4.99.18). Catalysed by 5-(carboxyamino)imidazole ribonucleotide mutase: purE (L3I90_09325).
Step 8: 1-(5-Phospho-D-ribosyl)-5-amino-4-imidazolecarboxylate <=> 1-(5'-Phosphoribosyl)-5-amino-4-(N-succinocarboxamide)-imidazole. ATP + 1-(5-Phospho-D-ribosyl)-5-amino-4-imidazolecarboxylate + L-Aspartate <=> ADP + Orthophosphate + 1-(5'-Phosphoribosyl)-5-amino-4-(N-succinocarboxamide)-imidazole (R04591, EC 6.3.2.6). Catalysed by phosphoribosylaminoimidazole-succinocarboxamide synthase: L3I90_13265.
Step 9: 1-(5'-Phosphoribosyl)-5-amino-4-(N-succinocarboxamide)-imidazole <=> 1-(5'-Phosphoribosyl)-5-amino-4-imidazolecarboxamide. 1-(5'-Phosphoribosyl)-5-amino-4-(N-succinocarboxamide)-imidazole <=> Fumarate + 1-(5'-Phosphoribosyl)-5-amino-4-imidazolecarboxamide (R04559, EC 4.3.2.2). Catalysed by adenylosuccinate lyase: purB (L3I90_14825).
Step 10: 1-(5'-Phosphoribosyl)-5-amino-4-imidazolecarboxamide => 1-(5'-Phosphoribosyl)-5-formamido-4-imidazolecarboxamide. 10-Formyltetrahydrofolate + 1-(5'-Phosphoribosyl)-5-amino-4-imidazolecarboxamide <=> Tetrahydrofolate + 1-(5'-Phosphoribosyl)-5-formamido-4-imidazolecarboxamide (R04560, EC 2.1.2.3). Catalysed by phosphoribosylaminoimidazolecarboxamide formyltransferase / IMP cyclohydrolase: purH (L3I90_06480).
Step 11: 1-(5'-Phosphoribosyl)-5-formamido-4-imidazolecarboxamide <=> IMP. IMP + H2O <=> 1-(5'-Phosphoribosyl)-5-formamido-4-imidazolecarboxamide (R01127, EC 3.5.4.10). Catalysed by phosphoribosylaminoimidazolecarboxamide formyltransferase / IMP cyclohydrolase: purH.

## Guanine ribonucleotide biosynthesis, IMP => GDP,GTP (module M00050, complete in this genome)
Step 1: IMP => Xanthosine 5'-phosphate. IMP + NAD+ + H2O <=> Xanthosine 5'-phosphate + NADH + H+ (R01130, EC 1.1.1.205). Catalysed by IMP dehydrogenase: L3I90_15160.
Step 2: Xanthosine 5'-phosphate => GMP. ATP + Xanthosine 5'-phosphate + Ammonia <=> AMP + Diphosphate + GMP (R01230, EC 6.3.5.2). Catalysed by GMP synthase (glutamine-hydrolysing): guaA (L3I90_05595). Alternatively: ATP + Xanthosine 5'-phosphate + L-Glutamine + H2O <=> AMP + Diphosphate + GMP + L-Glutamate (R01231, EC 6.3.5.2). Catalysed by GMP synthase (glutamine-hydrolysing): guaA.
Step 3: GMP <=> GDP. ATP + GMP <=> ADP + GDP (R00332, EC 2.7.4.8). Catalysed by guanylate kinase: gmk (L3I90_16470).
Step 4: GDP <=> GTP. ATP + GDP <=> ADP + GTP (R00330, EC 2.7.4.6). Catalysed by nucleoside-diphosphate kinase: ndk (L3I90_10600).

## Adenine ribonucleotide biosynthesis, IMP => ADP,ATP (module M00049, complete in this genome)
Step 1: IMP => N6-(1,2-Dicarboxyethyl)-AMP. GTP + IMP + L-Aspartate <=> GDP + Orthophosphate + N6-(1,2-Dicarboxyethyl)-AMP (R01135, EC 6.3.4.4). Catalysed by adenylosuccinate synthase: L3I90_04010.
Step 2: N6-(1,2-Dicarboxyethyl)-AMP => AMP. N6-(1,2-Dicarboxyethyl)-AMP <=> Fumarate + AMP (R01083, EC 4.3.2.2). Catalysed by adenylosuccinate lyase: purB.
Step 3: AMP <=> ADP. ATP + AMP <=> 2 ADP (R00127, EC 2.7.4.3). Catalysed by adenylate kinase: L3I90_02640.
Step 4: ADP <=> ATP. ATP + NDP <=> ADP + Nucleoside triphosphate (R00331, EC 2.7.4.6). Catalysed by nucleoside-diphosphate kinase: ndk.

## Adenine ribonucleotide degradation, AMP => Urate (module M00958, partly present)
Step 1: AMP => IMP. Reaction R00181. No gene is listed for this step.
Step 2: IMP => Inosine. IMP + H2O <=> Inosine + Orthophosphate (R01126, EC 3.1.3.5). Catalysed by 5'/3'-nucleotidase: surE (L3I90_10650).
Step 3: From the substrate of step 1: AMP => Adenosine. AMP + H2O <=> Adenosine + Orthophosphate (R00183, EC 3.1.3.5). Catalysed by 5'/3'-nucleotidase: surE.
Step 4: Adenosine => Inosine. Adenosine + H2O <=> Inosine + Ammonia (R01560, EC 3.5.4.4). Catalysed by purine-nucleoside/S-methyl-5'-thioadenosine phosphorylase / adenosine deaminase: pgeF (L3I90_07140).
Step 5: Inosine <=> Hypoxanthine. Inosine + Orthophosphate <=> Hypoxanthine + alpha-D-Ribose 1-phosphate (R01863, EC 2.4.2.1). Catalysed by purine-nucleoside/S-methyl-5'-thioadenosine phosphorylase / adenosine deaminase: pgeF.
Step 6: Hypoxanthine => Xanthine. Reaction R01768 or R01769. No gene is listed for this step.
Step 7: Xanthine => Urate. Reaction R02103 or R02107. No gene is listed for this step.

## Guanine ribonucleotide degradation, GMP => Urate (module M00959, partly present)
Step 1: GMP => Guanosine. GMP + H2O <=> Guanosine + Orthophosphate (R01227, EC 3.1.3.5). Catalysed by 5'/3'-nucleotidase: surE.
Step 2: Guanosine <=> Guanine. Guanosine + Orthophosphate <=> Guanine + alpha-D-Ribose 1-phosphate (R02147, EC 2.4.2.1). Catalysed by purine-nucleoside/S-methyl-5'-thioadenosine phosphorylase / adenosine deaminase: pgeF.
Step 3: Guanine => Xanthine. Reaction R01676. No gene is listed for this step.
Step 4: Xanthine => Urate. Reaction R02103 or R02107. No gene is listed for this step.

## Further reactions
D-Ribose 5-phosphate => 5-Phospho-alpha-D-ribose 1-diphosphate. ATP + D-Ribose 5-phosphate <=> AMP + 5-Phospho-alpha-D-ribose 1-diphosphate (R01049, EC 2.7.6.1). Catalysed by ribose-phosphate pyrophosphokinase: L3I90_04750.
1-(5'-Phosphoribosyl)-5-amino-4-imidazolecarboxamide <=> 5-Amino-4-imidazolecarboxyamide. 1-(5'-Phosphoribosyl)-5-amino-4-imidazolecarboxamide + Diphosphate <=> 5-Amino-4-imidazolecarboxyamide + 5-Phospho-alpha-D-ribose 1-diphosphate (R04378, EC 2.4.2.7). Catalysed by adenine phosphoribosyltransferase: L3I90_10935.
dAMP <=> dADP. ATP + dAMP <=> ADP + dADP (R01547, EC 2.7.4.3). Catalysed by adenylate kinase: L3I90_02640.
dADP <=> dATP. ATP + dADP <=> ADP + dATP (R01137, EC 2.7.4.6). Catalysed by nucleoside-diphosphate kinase: ndk.
dAMP <=> Deoxyadenosine. dAMP + H2O <=> Deoxyadenosine + Orthophosphate (R02088, EC 3.1.3.5). Catalysed by 5'/3'-nucleotidase: surE.
AMP <=> Adenine. AMP + Diphosphate <=> Adenine + 5-Phospho-alpha-D-ribose 1-diphosphate (R00190, EC 2.4.2.7). Catalysed by adenine phosphoribosyltransferase: L3I90_10935.
Adenosine <=> Adenine. Adenosine + Orthophosphate <=> Adenine + alpha-D-Ribose 1-phosphate (R01561, EC 2.4.2.1). Catalysed by purine-nucleoside/S-methyl-5'-thioadenosine phosphorylase / adenosine deaminase: pgeF.
Xanthosine 5'-phosphate => Xanthosine. Xanthosine 5'-phosphate + H2O <=> Xanthosine + Orthophosphate (R02719, EC 3.1.3.5). Catalysed by 5'/3'-nucleotidase: surE.
Urea => HCO3- + Ammonia. Urea + 2 H2O <=> HCO3- + 2 Ammonia (R13420, EC 3.5.1.5). Catalysed by urease subunit alpha: ureC (L3I90_03370); urease subunit beta: L3I90_03365; urease subunit gamma: ureA (L3I90_03360).
ADP => P1,P4-Bis(5'-adenosyl)tetraphosphate. ADP + ATP <=> Orthophosphate + P1,P4-Bis(5'-adenosyl)tetraphosphate (R00126, EC 2.7.7.53). Catalysed by sulfate adenylyltransferase (ADP) / ATP adenylyltransferase: L3I90_09950.
dGDP <=> dGTP. ATP + dGDP <=> ADP + dGTP (R01857, EC 2.7.4.6). Catalysed by nucleoside-diphosphate kinase: ndk.
dGTP => dGMP. dGTP + H2O <=> dGMP + Diphosphate (R01855, EC 3.6.1.-). Catalysed by XTP/dITP diphosphohydrolase: rdgB (L3I90_02190).
dGMP <=> Deoxyguanosine. dGMP + H2O <=> Deoxyguanosine + Orthophosphate (R01968, EC 3.1.3.5). Catalysed by 5'/3'-nucleotidase: surE.
dGMP <=> dGDP. ATP + dGMP <=> ADP + dGDP (R02090, EC 2.7.4.8). Catalysed by guanylate kinase: gmk.
N6-Succino-2-amino-2'-deoxyadenylate => dZMP. N6-Succino-2-amino-2'-deoxyadenylate <=> dZMP + Fumarate (R12851, EC 4.3.2.2). Catalysed by adenylosuccinate lyase: purB.
dZMP => dZDP. dZMP + ATP <=> dZDP + ADP (R12852, EC 2.7.4.8). Catalysed by guanylate kinase: gmk.
dZDP => dZTP. dZDP + ATP <=> dZTP + ADP (R12853, EC 2.7.4.6). Catalysed by nucleoside-diphosphate kinase: ndk.
GTP => Guanosine 3'-diphosphate 5'-triphosphate. ATP + GTP <=> AMP + Guanosine 3'-diphosphate 5'-triphosphate (R00429, EC 2.7.6.5). Catalysed by GTP diphosphokinase / guanosine-3',5'-bis(diphosphate) 3'-diphosphatase: L3I90_02355.
Guanosine 3'-diphosphate 5'-triphosphate <=> Guanosine 3',5'-bis(diphosphate). Guanosine 3'-diphosphate 5'-triphosphate + H2O <=> Guanosine 3',5'-bis(diphosphate) + Orthophosphate (R03409, EC 3.6.1.11, 3.6.1.40). Catalysed by exopolyphosphatase / guanosine-5'-triphosphate,3'-diphosphate pyrophosphatase: L3I90_12970.
Guanosine 3',5'-bis(diphosphate) <=> GDP. Guanosine 3',5'-bis(diphosphate) + H2O <=> GDP + Diphosphate (R00336, EC 3.1.7.2). Catalysed by GTP diphosphokinase / guanosine-3',5'-bis(diphosphate) 3'-diphosphatase: L3I90_02355.
IDP <=> ITP. ATP + IDP <=> ADP + ITP (R00722, EC 2.7.4.6). Catalysed by nucleoside-diphosphate kinase: ndk.
ITP => IMP. ITP + H2O <=> IMP + Diphosphate (R00720, EC 3.6.1.66). Catalysed by XTP/dITP diphosphohydrolase: rdgB.
ADP-ribose => D-Ribose 5-phosphate. ADP-ribose + H2O <=> AMP + D-Ribose 5-phosphate (R01054, EC 3.6.1.13, 3.6.1.-). Catalysed by ADP-ribose diphosphatase: L3I90_06940.
XTP => Xanthosine 5'-phosphate. XTP + H2O <=> Xanthosine 5'-phosphate + Diphosphate (R02720, EC 3.6.1.66). Catalysed by XTP/dITP diphosphohydrolase: rdgB.
dIDP <=> dITP. ATP + dIDP <=> ADP + dITP (R03530, EC 2.7.4.6). Catalysed by nucleoside-diphosphate kinase: ndk.
dITP => 2'-Deoxyinosine 5'-phosphate. dITP + H2O <=> 2'-Deoxyinosine 5'-phosphate + Diphosphate (R03531, EC 3.6.1.66). Catalysed by XTP/dITP diphosphohydrolase: rdgB.
3'-AMP => Adenosine. 3'-AMP + H2O <=> Adenosine + Orthophosphate (R01562, EC 3.1.3.6). Catalysed by 5'/3'-nucleotidase: surE.
Guanosine 3'-phosphate => Guanosine. Guanosine 3'-phosphate + H2O <=> Guanosine + Orthophosphate (R02148, EC 3.1.3.6). Catalysed by 5'/3'-nucleotidase: surE.
Sulfate => Adenylyl sulfate. ATP + Sulfate <=> Diphosphate + Adenylyl sulfate (R00529, EC 2.7.7.4). Catalysed by sulfate adenylyltransferase: sat (L3I90_10060).
Adenylyl sulfate => 3'-Phosphoadenylyl sulfate. ATP + Adenylyl sulfate <=> ADP + 3'-Phosphoadenylyl sulfate (R00509, EC 2.7.1.25). Catalysed by adenylylsulfate kinase: cysC (L3I90_15475).
Adenylyl sulfate => P1,P4-Bis(5'-adenosyl)tetraphosphate. Adenylyl sulfate + ATP <=> Sulfate + P1,P4-Bis(5'-adenosyl)tetraphosphate (R01618, EC 2.7.7.53). Catalysed by sulfate adenylyltransferase (ADP) / ATP adenylyltransferase: L3I90_09950.

## Modules complete in this genome
De novo purine biosynthesis, PRPP + glutamine => IMP (M00048)
Adenine ribonucleotide biosynthesis, IMP => ADP,ATP (M00049)
Guanine ribonucleotide biosynthesis, IMP => GDP,GTP (M00050)
PRPP biosynthesis, ribose-5P => PRPP (M00005)
